Secondary metabolism > terpenoids > carotenoid biosynthesis > carotenes > zeta-carotene desaturase (ZDS)
Oryza sativa Japonica Group, MapMan bin assignment (MapMan store resource 541)

Identifier: 9.1.6.1.4
Parent bin: Secondary metabolism > terpenoids > carotenoid biosynthesis > carotenes

Genes assigned to this bin (1):
- LOC4342680 (zeta-carotene desaturase, chloroplastic/chromoplastic)
